A KEGG organism pathway
Organism: Vitreoscilla massiliensis (Prokaryotes > Bacteria > Betaproteobacteria > Vitreoscilla)
Derived from the reference map by orthology, which does not show that the pathway is active here.
Only part of this genome's gene assignments is listed here.

## Reaction sequence 1 (genes listed for only part of it)
1) L-Histidine => Urocanate. L-Histidine <=> Urocanate + Ammonia (R01168, EC 4.3.1.3). Catalysed by histidine ammonia-lyase: hutH (LVJ82_18225).
2) Urocanate => 4-Imidazolone-5-propanoate. 4-Imidazolone-5-propanoate <=> Urocanate + H2O (R02914, EC 4.2.1.49). Catalysed by urocanate hydratase: hutU (LVJ82_18230).
3) 4-Imidazolone-5-propanoate => N-Formimino-L-glutamate. 4-Imidazolone-5-propanoate + H2O <=> N-Formimino-L-glutamate (R02288, EC 3.5.2.7). Catalysed by imidazolonepropionase: hutI (LVJ82_18235).
4) N-Formimino-L-glutamate => N-Formyl-L-glutamate. Reaction R02286.
5) N-Formyl-L-glutamate => L-Glutamate. Reaction R00525.
Alternative to steps 4-5: N-Formimino-L-glutamate => L-Glutamate. N-Formimino-L-glutamate + H2O <=> L-Glutamate + Formamide (R02285, EC 3.5.3.8). Catalysed by formiminoglutamase: hutG (LVJ82_18240).

## Reaction sequence 2 (genes listed for only part of it)
1) 5-Phospho-alpha-D-ribose 1-diphosphate <=> 1-(5-Phospho-D-ribosyl)-ATP. 1-(5-Phospho-D-ribosyl)-ATP + Diphosphate <=> ATP + 5-Phospho-alpha-D-ribose 1-diphosphate (R01071, EC 2.4.2.17). Catalysed by ATP phosphoribosyltransferase: hisG (LVJ82_09540).
2) 1-(5-Phospho-D-ribosyl)-ATP => Phosphoribosyl-AMP. 1-(5-Phospho-D-ribosyl)-ATP + H2O <=> Phosphoribosyl-AMP + Diphosphate (R04035, EC 3.6.1.31). Catalysed by phosphoribosyl-ATP pyrophosphohydrolase: LVJ82_02680.
3) Phosphoribosyl-AMP => 5-(5-Phospho-D-ribosylaminoformimino)-1-(5-phosphoribosyl)-imidazole-4-carboxamide. Phosphoribosyl-AMP + H2O <=> 5-(5-Phospho-D-ribosylaminoformimino)-1-(5-phosphoribosyl)-imidazole-4-carboxamide (R04037, EC 3.5.4.19). Catalysed by phosphoribosyl-AMP cyclohydrolase: hisI (LVJ82_02685).
4) 5-(5-Phospho-D-ribosylaminoformimino)-1-(5-phosphoribosyl)-imidazole-4-carboxamide <=> N-(5'-Phospho-D-1'-ribulosylformimino)-5-amino-1-(5''-phospho-D-ribosyl)-4-imidazolecarboxamide (R04640, EC 5.3.1.16). Catalysed by phosphoribosylformimino-5-aminoimidazole carboxamide ribotide isomerase: hisA (LVJ82_02700).
5) N-(5'-Phospho-D-1'-ribulosylformimino)-5-amino-1-(5''-phospho-D-ribosyl)-4-imidazolecarboxamide => D-erythro-1-(Imidazol-4-yl)glycerol 3-phosphate. N-(5'-Phospho-D-1'-ribulosylformimino)-5-amino-1-(5''-phospho-D-ribosyl)-4-imidazolecarboxamide + L-Glutamine <=> D-erythro-1-(Imidazol-4-yl)glycerol 3-phosphate + 1-(5'-Phosphoribosyl)-5-amino-4-imidazolecarboxamide + L-Glutamate (R04558, EC 4.3.2.10). Catalysed by imidazole glycerol-phosphate synthase subunit HisF: hisF (LVJ82_02690); imidazole glycerol-phosphate synthase subunit HisH: hisH (LVJ82_02705).
6) D-erythro-1-(Imidazol-4-yl)glycerol 3-phosphate => 3-(Imidazol-4-yl)-2-oxopropyl phosphate. Reaction R03457.
7) 3-(Imidazol-4-yl)-2-oxopropyl phosphate <=> L-Histidinol phosphate. L-Histidinol phosphate + 2-Oxoglutarate <=> 3-(Imidazol-4-yl)-2-oxopropyl phosphate + L-Glutamate (R03243, EC 2.6.1.9). Catalysed by histidinol-phosphate aminotransferase: hisC (LVJ82_02715), hisC (LVJ82_07415).
8) L-Histidinol phosphate => L-Histidinol. L-Histidinol phosphate + H2O <=> L-Histidinol + Orthophosphate (R03013, EC 3.1.3.15). Catalysed by histidinol-phosphatase: LVJ82_13705.
9) L-Histidinol => L-Histidinal. L-Histidinol + NAD+ <=> L-Histidinal + NADH + H+ (R03012, EC 1.1.1.23). Catalysed by histidinol dehydrogenase: hisD (LVJ82_09875).
10) L-Histidinal => L-Histidine. L-Histidinal + H2O + NAD+ <=> L-Histidine + NADH + H+ (R01163, EC 1.1.1.23). Catalysed by histidinol dehydrogenase: hisD.

## Further reactions
L-Glutamate + L-Cysteine => gamma-L-Glutamyl-L-cysteine. ATP + L-Glutamate + L-Cysteine <=> ADP + Orthophosphate + gamma-L-Glutamyl-L-cysteine (R00894, EC 6.3.2.2). Catalysed by glutamate---cysteine ligase: gshA (LVJ82_18080).
Imidazole-4-acetaldehyde => Imidazole-4-acetate. Imidazole-4-acetaldehyde + NAD+ + H2O <=> Imidazole-4-acetate + NADH + H+ (R04065, EC 1.2.1.3). Catalysed by aldehyde dehydrogenase (NAD+): LVJ82_06010, LVJ82_17770.

This pathway is Histidine metabolism - Vitreoscilla massiliensis.
KEGG pathway vms00340
Class: Metabolism > Amino acid metabolism

## Modules complete in this genome
Histidine degradation, histidine => N-formiminoglutamate => glutamate (M00045)
